Organism: Equus caballus

Ligands in cell-cell communication lists:
1. FAM3B: listed by ConnectomeDB2025; inferred from the human pair; PMID 33975953
2. FGF1: listed by ConnectomeDB2025; inferred from the human pair; PMID 10336501, 10736564, 16597617, 22442730, 8663044
3. FGF16: listed by ConnectomeDB2025; inferred from the human pair; PMID 16597617
4. FGF17: listed by ConnectomeDB2025; inferred from the human pair; PMID 16597617
5. FGF18: listed by ConnectomeDB2025; inferred from the human pair; PMID 16597617
6. FGF19: listed by ConnectomeDB2025; inferred from the human pair; PMID 10525310, 14730967, 16597617
7. FGF2: listed by ConnectomeDB2025; inferred from the human pair; PMID 10950949, 8530375
8. FGF20: listed by ConnectomeDB2025; inferred from the human pair; PMID 16597617
9. FGF21: listed by ConnectomeDB2025; inferred from the human pair; PMID 16597617
10. FGF23: listed by ConnectomeDB2025; inferred from the human pair; PMID 16081635, 16597617
11. FGF4: listed by ConnectomeDB2025; inferred from the human pair; PMID 8663044
12. FGF5: listed by ConnectomeDB2025; inferred from the human pair; PMID 8663044
13. FGF6: listed by ConnectomeDB2025; inferred from the human pair; PMID 1385111, 8663044
14. FGF8: listed by ConnectomeDB2025; inferred from the human pair; PMID 10736564, 16597617, 8663044
15. FGF9: listed by ConnectomeDB2025; inferred from the human pair; PMID 8663044

Receptor: FGFR4